MapMan bin: Phytohormone action > auxin > transport > auxin efflux transporter (PILS)
Species: Chenopodium quinoa
Database: MapMan bin assignment (PLAZA 5.0)
Identifier: 11.2.4.2
Parent bin: Phytohormone action > auxin > transport

Genes assigned to this bin (23):
AUR62003330, AUR62003331, AUR62014134, AUR62014168, AUR62016561, AUR62018022, AUR62022314, AUR62023209, AUR62023255, AUR62029516, AUR62035140, LOC110682128, LOC110682148, LOC110690753, LOC110694042, LOC110694748, LOC110694750, LOC110694751, LOC110694752, LOC110694754, LOC110699958, LOC110711105, LOC110731938
